Organism: Hypocryptadius cinnamomeus. Proteins placed by automatic annotation (unreviewed entries).

Sub-pathway: (R)-lactate from methylglyoxal
Step 1 of 2: lactoylglutathione lyase (EC 4.4.1.5). Genes: Glo1 (HYPCIN_R04848, A0A7L2Q6A2)
  (R)-S-lactoylglutathione = methylglyoxal + glutathione [RHEA:19069]

Pathway: methylglyoxal degradation (secondary metabolite metabolism) in Hypocryptadius cinnamomeus.
